Organism: Carpinus fangiana
Source: MapMan bin assignment (PLAZA 5.0)

Genes assigned to this bin (24):
Cfa000512, Cfa000707, Cfa002823, Cfa003067, Cfa003082, Cfa003345, Cfa005997, Cfa006270, Cfa006959, Cfa007886, Cfa010645, Cfa010835, Cfa012462, Cfa013011, Cfa013922, Cfa014234, Cfa014309, Cfa015365, Cfa015825, Cfa017491, Cfa017780, Cfa018900, Cfa020228, Cfa022263

MapMan bin: RNA biosynthesis > transcriptional regulation > transcription factor (C3H-ZF)
Identifier: 15.5.16
Parent bin: RNA biosynthesis > transcriptional regulation
